A KEGG organism pathway
Organism: Corynebacterium hindlerae (Prokaryotes > Bacteria > Actinomycetota > Corynebacterium)
The steps and any description are KEGG's general ones. This genome's genes are matched to them by orthology.

[Reactions]
  L-Glutamate => L-Glutamyl 5-phosphate. ATP + L-Glutamate <=> ADP + L-Glutamyl 5-phosphate (R00239, EC 2.7.2.11). Catalysed by glutamate 5-kinase: J5O04_11060.
  L-Glutamyl 5-phosphate => L-Glutamate 5-semialdehyde. L-Glutamate 5-semialdehyde + Orthophosphate + NADP+ <=> L-Glutamyl 5-phosphate + NADPH + H+ (R03313, EC 1.2.1.41). Catalysed by glutamate-5-semialdehyde dehydrogenase: J5O04_11050.

Name of this pathway: Carbapenem biosynthesis - Corynebacterium hindlerae
KEGG pathway chin00332
Class: Metabolism > Biosynthesis of other secondary metabolites
